Leptospira borgpetersenii TC112

Carbohydrate-active enzymes of this genome, by CAZy family (locus or protein name [GenBank protein]).
Taxonomy ID: 174
Lineage: cellular organisms; Bacteria; Pseudomonadati; Spirochaetota; Leptospiria; Leptospirales; Leptospiraceae; Leptospira
Glycoside Hydrolases (GH) in 11 proteins; GlycosylTransferases (GT) in 50 proteins; Carbohydrate Esterases (CE) in 1 proteins; Carbohydrate-Binding Modules (CBM) in 6 proteins

GH3
  K8O67_05735 [UOY19394.1]
GH5
  K8O67_16675 [UOY20032.1]
GH13
  K8O67_10530 [UOY17681.1]
GH18
  K8O67_00730 [UOY18604.1]
  K8O67_11515 [UOY19851.1]
  K8O67_08260 [UOY17309.1]
GH23
  K8O67_16825 [UOY20058.1]
  K8O67_11875 [UOY17902.1]
GH36
  K8O67_04075 [UOY19141.1]
GH171
  K8O67_11535 [UOY17849.1]
  K8O67_06750 [UOY19560.1]
GT2
  K8O67_03800 [UOY19100.1]
  K8O67_12490 [UOY19864.1]
  K8O67_08980 [UOY17436.1]
  K8O67_13850 [UOY18220.1]
  K8O67_06110 [UOY19454.1]
  K8O67_06275 [UOY19482.1]
  K8O67_06240 [UOY19475.1]
  K8O67_10300 [UOY17650.1]
  K8O67_06270 [UOY19481.1]
  K8O67_12500 [UOY18006.1]
  K8O67_03985 [UOY19126.1]
  K8O67_06280 [UOY19483.1]
  K8O67_04910 [UOY19269.1]
  K8O67_08865 [UOY19813.1]
  K8O67_03755 [UOY19091.1]
  K8O67_06245 [UOY19476.1]
  K8O67_06235 [UOY19474.1]
  K8O67_06945 [UOY19595.1]
  K8O67_05895 [UOY19777.1]
GT4
  K8O67_14880 [UOY18382.1]
  K8O67_16400 [UOY19985.1]
  K8O67_00660 [UOY18593.1]
  K8O67_06130 [UOY19458.1]
  K8O67_02615 [UOY18915.1]
  K8O67_14885 [UOY18383.1]
  K8O67_07795 [UOY19729.1]
  K8O67_07300 [UOY19659.1]
  K8O67_14890 [UOY18384.1]
  K8O67_06165 [UOY19465.1]
  K8O67_13995 [UOY18243.1]
GT9
  K8O67_07310 [UOY19661.1]
  K8O67_10240 [UOY17638.1]
GT19
  K8O67_04090 (LpxB) [UOY19144.1]
GT26
  K8O67_08885 [UOY17419.1]
GT28
  K8O67_13285 [UOY18132.1]
GT30
  K8O67_10470 [UOY17672.1]
GT51
  K8O67_08010 (PbpC) [UOY17268.1]
  K8O67_14485 [UOY19889.1]
  K8O67_14265 [UOY18290.1]
  K8O67_02350 [UOY18873.1]
  K8O67_02055 [UOY18823.1]
  K8O67_10805 [UOY17732.1]
GT89
  K8O67_08920 [UOY17425.1]
  K8O67_13305 [UOY18135.1]
GT119
  K8O67_09935 (RodA) [UOY17589.1]
  K8O67_13280 [UOY18131.1]
GT121
  K8O67_07305 [UOY19660.1]
  K8O67_06940 [UOY19594.1]
GTnc
  K8O67_06220 [UOY19471.1]
  K8O67_16405 [UOY19986.1]
CE11
  K8O67_07825 (LpxC) [UOY19734.1]
CBM50
  K8O67_13755 [UOY18207.1]
  K8O67_01225 [UOY18689.1]
  K8O67_11440 [UOY17837.1]
  K8O67_08365 [UOY19807.1]
CBM50+CBM50
  K8O67_14255 [UOY18288.1]
CBMnc
  K8O67_08715 [UOY17393.1]